Organism: Natronococcus occultus SP4, genome GCF_000328685.1 (Euryarchaeota); 15 of 21 orthologous groups of one pathway present.

- RpsB, Ribosomal protein S2 (COG0052): NATOC_RS08615 (WP_015321046.1, 261 aa)
- RpsC, Ribosomal protein S3 (COG0092): NATOC_RS16600 (WP_015322636.1, 326 aa)
- RpsD, Ribosomal protein S4 or related protein (COG0522): NATOC_RS08665 (WP_015321055.1, 173 aa)
- RpsE, Ribosomal protein S5 (COG0098): NATOC_RS16530 (WP_015322623.1, 219 aa)
- RpsG, Ribosomal protein S7 (COG0049): NATOC_RS00990 (WP_015319539.1, 202 aa)
- RpsH, Ribosomal protein S8 (COG0096): NATOC_RS16555 (WP_015322628.1, 130 aa)
- RpsI, Ribosomal protein S9 (COG0103): NATOC_RS08635 (WP_015321050.1, 132 aa)
- RpsJ, Ribosomal protein S10 (COG0051): NATOC_RS03405 (WP_015320019.1, 111 aa), NATOC_RS10175 (WP_004215311.1, 102 aa)
- RpsK, Ribosomal protein S11 (COG0100): NATOC_RS08660 (WP_015321054.1, 129 aa)
- RpsL, Ribosomal protein S12 (COG0048): NATOC_RS00985 (WP_005554545.1, 142 aa)
- RpsM, Ribosomal protein S13 (COG0099): NATOC_RS08670 (WP_015321056.1, 171 aa)
- RpsN, Ribosomal protein S14 (COG0199): NATOC_RS16560 (WP_015322629.1, 62 aa)
- RpsO, Ribosomal protein S15P/S13E (COG0184): NATOC_RS04080 (WP_015320153.1, 155 aa)
- RpsQ, Ribosomal protein S17 (COG0186): NATOC_RS16585 (WP_015322633.1, 149 aa)
- RpsS, Ribosomal protein S19 (COG0185): NATOC_RS16610 (WP_015322638.1, 140 aa)
Not found in this genome: RpsA (COG0539), RpsF (COG0360), RpsP (COG0228), RpsR (COG0238), RpsT (COG0268), RpsU (COG0828)

Pathway or system: Ribosome 30S subunit.
